N(7)-methylguanine-tRNA biosynthesis in Paraburkholderia monticola

Class: tRNA modification. Proteins placed by automatic annotation (unreviewed entries).

Member: tRNA (guanine(46)-N(7))-methyltransferase (EC 2.1.1.33). Genes: trmB (CI15_14060, A0A149PRZ0)
  guanosine(46) in tRNA + S-adenosyl-L-methionine = N(7)-methylguanosine(46) in tRNA + S-adenosyl-L-homocysteine [RHEA:42708]
